Carbohydrate-active enzymes of one genome, by CAZy family (locus or protein name [GenBank protein]).
Glycoside Hydrolases (GH) in 14 proteins; GlycosylTransferases (GT) in 22 proteins; Polysaccharide Lyases (PL) in 1 proteins; Carbohydrate Esterases (CE) in 2 proteins; Carbohydrate-Binding Modules (CBM) in 6 proteins

GH1 (2): A7U44_0543 (LacG) [AOH57695.1]; A7U44_2610 (BglA) [AOH59116.1]
GH13 (2): A7U44_2363 (TreC) [AOH59767.1]; A7U44_1307 (MalA) [AOH58591.1]
GH32 (1): A7U44_0716 [AOH57701.1]
GH73 (5): A7U44_0075 [AOH58407.1]; A7U44_2372 [AOH60174.1]; A7U44_1806 (AtL) [AOH59188.1]; A7U44_1030 [AOH58468.1]; A7U44_0426 [AOH57672.2]
GH170 (1): A7U44_2688 [AOH58129.2]
GHnc (3): A7U44_0156 [AOH59999.1]; A7U44_0649 [AOH59243.1]; A7U44_0786 [AOH59909.2]
GT2 (5): A7U44_2098 [AOH58639.1]; A7U44_2618 [AOH58584.1]; A7U44_2169 [AOH57812.1]; A7U44_0162 (CrtQ) [AOH58144.1]; A7U44_03965 (PgaC) [AUN01196.1]
GT4 (8): A7U44_2246 [AOH58349.1]; A7U44_2720 [AOH58621.1]; A7U44_0071 (GtfA) [AOH59311.1]; A7U44_2757 [AOH59638.1]; A7U44_2247 [AOH57547.1]; A7U44_2723 [AOH60015.1]; A7U44_1824 (fragment) [AOH59101.1]; A7U44_1355 (BshA) [AOH59780.2]
GT8 (1): A7U44_0072 (GtfB) [AOH59594.1]
GT26 (1): A7U44_2173 [AOH58769.1]
GT28 (2): A7U44_1844 (UgtP) [AOH58306.1]; A7U44_1398 (MurG) [AOH58467.1]
GT51 (3): A7U44_0884 (MgT) [AOH57915.1]; A7U44_1365 [AOH59409.1]; A7U44_1074 [AOH57754.1]
GT119 (2): A7U44_1742 [AOH59506.1]; A7U44_0664 [AOH57829.2]
PL8 (1): A7U44_0529 [AOH58594.1]
CE4 (1): A7U44_03960 (IcaB) [AUN01195.1]
CE9 (1): A7U44_2101 (NagA) [AOH58317.1]
CBM50 (4): A7U44_2779 (SpA) [AOH58221.1]; A7U44_2042 [AOH59640.1]; A7U44_1333 (EbpS) [AOH59166.1]; A7U44_03035 [AUN01058.1]
CBM50+CBM50 (1): A7U44_2143 [AOH59581.1]
CBM50+CBM50+CBM50 (1): A7U44_2391 [AOH57615.1]

This is Staphylococcus aureus subsp. aureus 2148.N.